Latilactobacillus curvatus DRC2305

Carbohydrate-active enzymes of this genome, by CAZy family (locus or protein name [GenBank protein]).
Taxonomy ID: 28038
Lineage: cellular organisms; Bacteria; Bacillati; Bacillota; Bacilli; Lactobacillales; Lactobacillaceae; Latilactobacillus
Glycoside Hydrolases (GH) in 22 proteins; GlycosylTransferases (GT) in 22 proteins; Carbohydrate Esterases (CE) in 3 proteins; Carbohydrate-Binding Modules (CBM) in 8 proteins

GH1 (6): ACOZ3G_09195 [XWX45454.1]; ACOZ3G_00780 (fragment) [XWX45722.1]; ACOZ3G_08595 [XWX45361.1]; ACOZ3G_05500 [XWX44805.1]; ACOZ3G_08790 (fragment) [XWX45391.1]; ACOZ3G_00775 [XWX45721.1]
GH3 (2): ACOZ3G_02480 [XWX45988.1]; ACOZ3G_00715 [XWX45711.1]
GH4 (1): ACOZ3G_09190 [XWX45453.1]
GH13 (1): ACOZ3G_05650 [XWX44832.1]
GH25 (1): ACOZ3G_07595 [XWX45184.1]
GH25+CBM50 (1): ACOZ3G_02660 [XWX46018.1]
GH43+CBM91 (1): ACOZ3G_00730 (fragment) [XWX45714.1]
GH65 (2): ACOZ3G_00270 [XWX48548.1]; ACOZ3G_00250 [XWX45626.1]
GH73 (2): ACOZ3G_07835 [XWX45229.1]; ACOZ3G_07700 [XWX45203.1]
GH73+CBM50+CBM50+CBM50+CBM50+CBM50+CBM50 (1): ACOZ3G_07045 [XWX45089.1]
GH78 (1): ACOZ3G_00720 [XWX45712.1]
GH170 (2): ACOZ3G_00530 [XWX45678.1]; ACOZ3G_03955 [XWX46262.1]
GT2 (9): ACOZ3G_00970 (fragment) [XWX45751.1]; ACOZ3G_07825 [XWX45227.1]; ACOZ3G_07410 [XWX45152.1]; ACOZ3G_07420 [XWX45154.1]; ACOZ3G_07495 [XWX45166.1]; ACOZ3G_00975 (fragment) [XWX45752.1]; ACOZ3G_00550 (fragment) [XWX45682.1]; ACOZ3G_07775 [XWX45217.1]; ACOZ3G_07800 [XWX45222.1]
GT4 (3): ACOZ3G_05685 [XWX44838.1]; ACOZ3G_02105 [XWX45922.1]; ACOZ3G_07415 [XWX45153.1]
GT8+GT8 (1): ACOZ3G_00425 [XWX45659.1]
GT28 (1): ACOZ3G_03395 (MurG) [XWX46158.1]
GT51 (3): ACOZ3G_04565 [XWX46378.1]; ACOZ3G_02745 [XWX46034.1]; ACOZ3G_01725 [XWX45882.1]
GT101 (1): ACOZ3G_07805 [XWX45223.1]
GT111 (1): ACOZ3G_07430 [XWX45156.1]
GT119 (2): ACOZ3G_03790 [XWX46231.1]; ACOZ3G_05250 [XWX44758.1]
GT125 (1): ACOZ3G_07405 [XWX45151.1]
CE4 (1): ACOZ3G_09245 [XWX45464.1]
CE9 (1): ACOZ3G_07885 (NagA) [XWX45238.1]
CEnc (1): ACOZ3G_00385 [XWX45651.1]
CBM34+GH13 (1): ACOZ3G_00260 [XWX45628.1]
CBM50 (3): ACOZ3G_04095 [XWX46289.1]; ACOZ3G_05480 [XWX44801.1]; ACOZ3G_05440 [XWX44796.1]
CBM91 (1): ACOZ3G_00735 (fragment) [XWX46429.1]